# Wilson-Turner syndrome

Organism: Mus musculus
Source: Rat Genome Database disease ontology annotations
Evidence codes: ISO sequence orthology

A syndromic X-linked intellectual disability characterized by intellectual disability, truncal obesity, gynecomastia, hypogonadism, dysmorphic facial features, and short stature that has material basis in hemizygous mutation in the LAS1L gene on chromosome Xq12.

Genes annotated directly (2):
- Hdac8 (histone deacetylase 8): ISO PMID:22889856
- Las1l (LAS1-like (S. cerevisiae)): ISO from CTD; ISO from OMIM; ISO from ClinVar PMID:24647030

Identifier: DOID:0060814
Synonyms: LAS1L-RELATED CONDITION; MRXS6; MRXSWT; syndromic X-linked intellectual developmental disorder, Wilson-Turner type; syndromic X-linked mental retardation 6; Wilson Turner mental retardation syndrome
Parent terms: is a syndromic X-linked intellectual disability; is a X-linked recessive disease; is a gynecomastia; is a syndrome; is a obesity
